A KEGG organism pathway
Organism: Streptomyces genisteinicus (Prokaryotes > Bacteria > Actinomycetota > Streptomyces)
Genes are placed on KEGG's reference pathway by orthology. The organism may not use every step.

Reaction sequence 1
Step 1: D-Glucose 1-phosphate => dTDP-glucose. dTTP + D-Glucose 1-phosphate <=> Diphosphate + dTDP-glucose (R02328, EC 2.7.7.24). Catalysed by glucose-1-phosphate thymidylyltransferase: IAG43_33550, IAG43_10220.
Step 2: dTDP-glucose => dTDP-4-oxo-6-deoxy-D-glucose. dTDP-glucose <=> dTDP-4-oxo-6-deoxy-D-glucose + H2O (R06513, EC 4.2.1.46). Catalysed by dTDP-glucose 4,6-dehydratase: rfbB (IAG43_33545), rfbB (IAG43_10215).
Step 3: dTDP-4-oxo-6-deoxy-D-glucose <=> dTDP-4-dehydro-beta-L-rhamnose (R06514, EC 5.1.3.13). Catalysed by dTDP-4-dehydrorhamnose 3,5-epimerase: IAG43_29215, rfbC (IAG43_10200).
Step 4: dTDP-4-dehydro-beta-L-rhamnose => dTDP-L-rhamnose. dTDP-L-rhamnose + NADP+ <=> dTDP-4-dehydro-beta-L-rhamnose + NADPH + H+ (R02777, EC 1.1.1.133). Catalysed by dTDP-4-dehydrorhamnose reductase: rfbD (IAG43_10210).

Reaction sequence 2 (genes listed for only part of it)
Step 1: dTDP-4-oxo-6-deoxy-D-glucose => dTDP-3,4-dioxo-2,6-dideoxy-D-glucose. dTDP-4-oxo-6-deoxy-D-glucose <=> dTDP-3,4-dioxo-2,6-dideoxy-D-glucose + H2O (R05518, EC 4.2.1.159). Catalysed by dTDP-4-dehydro-6-deoxy-alpha-D-glucopyranose 2,3-dehydratase: IAG43_33090.
Step 2: dTDP-3,4-dioxo-2,6-dideoxy-D-glucose => dTDP-3-amino-2,3,6-trideoxy-4-keto-D-glucose. dTDP-3,4-dioxo-2,6-dideoxy-D-glucose + L-Glutamate <=> dTDP-3-amino-2,3,6-trideoxy-4-keto-D-glucose + 2-Oxoglutarate (R06631, EC 2.6.1.-). Catalysed by dTDP-3-amino-2,3,6-trideoxy-4-keto-D-glucose/dTDP-3-amino-3,4,6-trideoxy-alpha-D-glucose/dTDP-2,6-dideoxy-D-kanosamine transaminase: IAG43_33085.
Step 3: dTDP-3-amino-2,3,6-trideoxy-4-keto-D-glucose => dTDP-3-N,N-dimethylamino-2,3,6-trideoxy-4-keto-D-glucose. Reaction R11045. No gene is listed for this step.
Step 4: dTDP-3-N,N-dimethylamino-2,3,6-trideoxy-4-keto-D-glucose <=> dTDP-3-N,N-dimethylamino-4-oxo-2,3,6-trideoxy-L-allose (R11046, EC 5.1.3.-). Catalysed by 5-epimerase: IAG43_33150.
Step 5: dTDP-3-N,N-dimethylamino-4-oxo-2,3,6-trideoxy-L-allose => dTDP-L-megosamine. Reaction R11047. No gene is listed for this step.

Further reactions
dTDP-3-methyl-4-oxo-2,6-dideoxy-D-glucose <=> dTDP-3-methyl-4-oxo-2,6-dideoxy-L-allose (R08934, EC 5.1.3.-). Catalysed by 5-epimerase: IAG43_33150.
dTDP-4-oxo-2,6-dideoxy-D-allose <=> dTDP-4-oxo-2,6-dideoxy-L-mannose (R06433, EC 5.1.3.-). Catalysed by 5-epimerase: IAG43_33150.
dTDP-3-oxo-4,6-dideoxy-D-glucose => dTDP-3-amino-3,4,6-trideoxy-D-glucose. dTDP-3-oxo-4,6-dideoxy-D-glucose + L-Glutamate <=> dTDP-3-amino-3,4,6-trideoxy-D-glucose + 2-Oxoglutarate (R06426, EC 2.6.1.106). Catalysed by dTDP-3-amino-2,3,6-trideoxy-4-keto-D-glucose/dTDP-3-amino-3,4,6-trideoxy-alpha-D-glucose/dTDP-2,6-dideoxy-D-kanosamine transaminase: IAG43_33085.
dTDP-3-oxo-2,6-dideoxy-D-glucose <=> dTDP-2,6-dideoxy-D-kanosamine (R08928). Catalysed by dTDP-3-amino-2,3,6-trideoxy-4-keto-D-glucose/dTDP-3-amino-3,4,6-trideoxy-alpha-D-glucose/dTDP-2,6-dideoxy-D-kanosamine transaminase: IAG43_33085.
dTDP-3-amino-3,6-dideoxy-D-glucose => dTDP-D-mycaminose. dTDP-3-amino-3,6-dideoxy-D-glucose + 2 S-Adenosyl-L-methionine <=> dTDP-D-mycaminose + 2 S-Adenosyl-L-homocysteine + 2 H+ (R06439, EC 2.1.1.235). Catalysed by dTDP-3-amino-3,6-dideoxy-alpha-D-glucopyranose N,N-dimethyltransferase: IAG43_33095.

Name of this pathway: Polyketide sugar unit biosynthesis - Streptomyces genisteinicus
KEGG pathway sgj00523
Class: Metabolism > Metabolism of terpenoids and polyketides

Modules complete in this genome
dTDP-L-Rha biosynthesis, Glc-1P => dTDP-L-Rha (M00793)
